MapMan bin: Cell cycle organisation > organellar DNA replication
Species: Brachypodium distachyon
Database: MapMan bin assignment (PLAZA 5.0)
Identifier: 13.5
Parent bin: Cell cycle organisation
Child terms with annotated genes: Cell cycle organisation > organellar DNA replication > DNA polymerase (POP) (2); Cell cycle organisation > organellar DNA replication > DNA primase and helicase (TWINKLE) (1); Cell cycle organisation > organellar DNA replication > DNA gyrase complex (2); Cell cycle organisation > organellar DNA replication > type-Ia DNA topoisomerase (1); Cell cycle organisation > organellar DNA replication > single-stranded DNA (ssDNA) maintenance (6); Cell cycle organisation > organellar DNA replication > RNA primer removal (2); Cell cycle organisation > organellar DNA replication > DNA recombination (6); Cell cycle organisation > organellar DNA replication > genome stability maintenance (9)

Cell cycle organisation > organellar DNA replication > DNA polymerase (POP) (2):
- LOC100833898 (DNA polymerase I A, chloroplastic)
- LOC100823216 (DNA polymerase I A, chloroplastic)

Cell cycle organisation > organellar DNA replication > DNA primase and helicase (TWINKLE) (1):
- LOC100846256 (twinkle homolog protein, chloroplastic/mitochondrial)

Cell cycle organisation > organellar DNA replication > DNA gyrase complex (2):
LOC100826125, LOC100842594

Cell cycle organisation > organellar DNA replication > type-Ia DNA topoisomerase (1):
LOC100832827

Cell cycle organisation > organellar DNA replication > single-stranded DNA (ssDNA) maintenance (6):
LOC100825922, LOC100829773, LOC100831823, LOC100840472, LOC100844461, LOC100845594

Cell cycle organisation > organellar DNA replication > RNA primer removal (2):
- LOC100837000 (DNA polymerase I)
- LOC100839076 (5'-3' exonuclease)

Cell cycle organisation > organellar DNA replication > DNA recombination (6):
- LOC100824321 (single-stranded DNA-binding protein WHY1, chloroplastic)
- LOC100825351 (DNA repair RAD52-like protein 2, chloroplastic)
- LOC100825843 (single-stranded DNA-binding protein WHY2, mitochondrial)
- LOC100828030 (DNA repair RAD52-like protein 2, chloroplastic)
- LOC100835936 (Holliday junction resolvase MOC1, chloroplastic)
- LOC100842020 (DNA repair RAD52-like protein 1, mitochondrial)

Cell cycle organisation > organellar DNA replication > genome stability maintenance (9):
- Bradi1g49306
- LOC100824150 (DNA repair protein RadA)
- LOC100829966 (regulatory protein RecX)
- LOC100830620 (DNA repair protein recA homolog 2, mitochondrial)
- LOC100840914 (DNA repair protein recA homolog 2, mitochondrial)
- LOC100841100 (DNA repair protein recA homolog 1, chloroplastic)
- LOC100841141 (ATP-dependent DNA helicase homolog RECG, chloroplastic)
- LOC100846188 (DNA repair protein recA homolog 3, mitochondrial)
- MSH1 (DNA mismatch repair protein MSH1, mitochondrial)
